One subsystem of Path2Models BMID000000140833, a genome-scale metabolic model of Populus trichocarpa: 5 reactions and 28 genes.
The model assigns no subsystems; reactions are grouped by the KEGG pathway of their KEGG reaction, so a group may be only a fragment of its pathway. Arrows are two-way because the pipeline did not curate directions.

reaction | equation | compartment | EC | gene rule | PMID
L-tyrosine:2-oxoglutarate aminotransferase | 2-oxoglutarate + L-tyrosine zwitterion <=> 3-(4-hydroxyphenyl)pyruvate + L-glutamate | intracellular | 2.6.1.1, 2.6.1.5, 2.6.1.57, 2.6.1.9 | POPTR_562159 or POPTR_562160 or POPTR_562161 or POPTR_568851 or POPTR_582454 or POPTR_594645 or POPTR_594647 or POPTR_672102 or POPTR_680943 or POPTR_836654 or POPTR_654206 or POPTR_760138 or POPTR_819550 or POPTR_819551 or POPTR_819830 or POPTR_835828 or POPTR_835881 or POPTR_867679 or POPTR_896773 or POPTR_287731 | -
L-Tyrosine:oxygen oxidoreductase (deaminating) | H(+) + H2O + dioxygen + L-tyrosine zwitterion <=> H(+) + NH4(+) + 3-(4-hydroxyphenyl)pyruvate + hydrogen peroxide | intracellular | 1.4.3.2 | POPTR_287731 or POPTR_562159 or POPTR_562160 or POPTR_562161 or POPTR_568851 or POPTR_582454 or POPTR_594645 or POPTR_594647 or POPTR_654206 or POPTR_672102 or POPTR_680943 or POPTR_819550 or POPTR_819551 or POPTR_835828 or POPTR_835881 or POPTR_836654 or POPTR_867679 or POPTR_896773 | -
4-(2-Aminoethyl)-1,2-benzenediol:oxygen oxidoreductase(deaminating)(flavin-containing) | H2O + dopamine + dioxygen <=> 3,4-dihydroxyphenylacetaldehyde + NH4(+) + hydrogen peroxide | intracellular | 1.4.3.21, 1.4.3.4, 1.4.3.6, 1.4.9.2 | POPTR_570122 or POPTR_726235 or POPTR_824697 | -
3,4-Dihydroxy-L-phenylalanine carboxy-lyase | H(+) + L-dopa zwitterion <=> CO(2) + dopamine | intracellular | 4.1.1.25, 4.1.1.28 | POPTR_555516 or POPTR_571156 or POPTR_576951 or POPTR_816969 or POPTR_789810 | -
L-tyrosine carboxy-lyase (tyramine-forming) | H(+) + L-tyrosine zwitterion <=> CO(2) + tyramine | intracellular | 4.1.1.25, 4.1.1.28 | POPTR_789810 or POPTR_555516 or POPTR_571156 or POPTR_576951 or POPTR_816969 | -

Genes: POPTR_562159, POPTR_562160, POPTR_562161, POPTR_568851, POPTR_582454, POPTR_594645, POPTR_594647, POPTR_672102, POPTR_680943, POPTR_836654, POPTR_654206, POPTR_760138, POPTR_819550, POPTR_819551, POPTR_819830, POPTR_835828, POPTR_835881, POPTR_867679, POPTR_896773, POPTR_287731, POPTR_555516, POPTR_571156, POPTR_576951, POPTR_816969, POPTR_789810, POPTR_570122, POPTR_726235, POPTR_824697

Subsystem: Isoquinoline alkaloid biosynthesis